AMP biosynthesis via salvage pathway in Parasphingorhabdus marina DSM 22363

Class: Purine metabolism. Proteins placed by automatic annotation (unreviewed entries).

Sub-pathway: AMP from ADP
Step 1 of 1: adenylate kinase (EC 2.7.4.3). Genes: adk (SAMN02745824_1659, A0A1N6D7P2)
  AMP + ATP = 2 ADP [RHEA:12973]
